Organism: Geobacter argillaceus. Proteins placed by automatic annotation (unreviewed entries).

Member: 6-carboxytetrahydropterin synthase (EC 4.1.2.50). Genes: JN12_01425 (A0A562VP01)
  7,8-dihydroneopterin 3'-triphosphate + H2O = 6-carboxy-5,6,7,8-tetrahydropterin + triphosphate + acetaldehyde + 2 H(+) [RHEA:27966]
Member: 7-carboxy-7-deazaguanine synthase (EC 4.3.99.3). Genes: queE (JN12_01426, A0A562VNR3)
  6-carboxy-5,6,7,8-tetrahydropterin + H(+) = 7-carboxy-7-carbaguanine + NH4(+) [RHEA:27974]
Member: 7-cyano-7-deazaguanine synthase (EC 6.3.4.20). Genes: queC (JN12_00174, A0A562WSW3)
  7-carboxy-7-carbaguanine + NH4(+) + 2 ATP = 7-cyano-7-carbaguanine + 2 AMP + 2 diphosphate + 2 H(+) [RHEA:27982]

Pathway: 7-cyano-7-deazaguanine biosynthesis (purine metabolism) in Geobacter argillaceus.
